Nucleotide excision repair - Nocardioides jishulii
KEGG pathway noi03420
Organism: Nocardioides jishulii (Prokaryotes > Bacteria > Actinomycetota > Nocardioides)
Genes are placed on KEGG's reference pathway by orthology. The organism may not use every step.
Only part of this genome's gene assignments is listed here.
Class: Genetic Information Processing > Replication and repair

Nucleotide excision repair (NER) is a mechanism to recognize and repair bulky DNA damage caused by compounds, environmental carcinogens, and exposure to UV-light. In humans hereditary defects in the NER pathway are linked to at least three diseases: xeroderma pigmentosum (XP), Cockayne syndrome (CS), and trichothiodystrophy (TTD). The repair of damaged DNA involves at least 30 polypeptides within two different sub-pathways of NER known as transcription-coupled repair (TCR-NER) and global genome repair (GGR-NER). TCR refers to the expedited repair of lesions located in the actively transcribed strand of genes by RNA polymerase II (RNAP II). In GGR-NER the first step of damage recognition involves XPC-hHR23B complex together with XPE complex (in prokaryotes, uvrAB complex). The following steps of GGR-NER and TCR-NER are similar.

Genes:
* ligA (FCL41_05095): NAD-dependent DNA ligase LigA [K01972; EC 6.5.1.2]
* polA (FCL41_06515): DNA polymerase I [K02335; EC 2.7.7.7]
* FCL41_11985: ATP-dependent DNA helicase UvrD2 [K03657; EC 5.6.2.4]
* FCL41_12050: ATP-dependent helicase [K03657; EC 5.6.2.4]
* pcrA (FCL41_12975): DNA helicase PcrA [K03657; EC 5.6.2.4]
* uvrA (FCL41_08005): excinuclease ABC subunit UvrA [K03701]
* uvrB (FCL41_07950): excinuclease ABC subunit UvrB [K03702]
* uvrC (FCL41_08020): excinuclease ABC subunit UvrC [K03703]
* mfd (FCL41_03180): transcription-repair coupling factor [K03723; EC 5.6.2.4]
* FCL41_13590: DEAD/DEAH box helicase [K10843; EC 5.6.2.4]
